A KEGG organism pathway
Organism: Brucella melitensis bv. 1 16M (Prokaryotes > Bacteria > Alphaproteobacteria > Brucella)
The steps and any description are KEGG's general ones. This genome's genes are matched to them by orthology.

Reactions:
- Chorismate <=> Isochorismate (R01717, EC 5.4.4.2). Catalysed by isochorismate synthase: entC (DK63_3168).
- Isochorismate => (2S,3S)-2,3-Dihydro-2,3-dihydroxybenzoate. Isochorismate + H2O <=> (2S,3S)-2,3-Dihydro-2,3-dihydroxybenzoate + Pyruvate (R03037, EC 3.3.2.1). Catalysed by bifunctional isochorismate lyase / aryl carrier protein: entB (DK63_3166).
- (2S,3S)-2,3-Dihydro-2,3-dihydroxybenzoate => 2,3-Dihydroxybenzoate. (2S,3S)-2,3-Dihydro-2,3-dihydroxybenzoate + NAD+ <=> 2,3-Dihydroxybenzoate + NADH + H+ (R01505, EC 1.3.1.28). Catalysed by 2,3-dihydro-2,3-dihydroxybenzoate dehydrogenase: DK63_3165.
- 2,3-Dihydroxybenzoate => Enterochelin. 6 ATP + 3 2,3-Dihydroxybenzoate + 3 L-Serine <=> Enterochelin + 6 AMP + 6 Diphosphate (R07644, EC 6.3.2.14). Catalysed by bifunctional isochorismate lyase / aryl carrier protein: entB; enterobactin synthetase component D / holo-[acyl-carrier protein] synthase: DK63_3163; 2,3-dihydroxybenzoate---[aryl-carrier protein] ligase: DK63_3167; L-serine---[L-seryl-carrier protein] ligase: DK63_3169.

Name of this pathway: Biosynthesis of siderophore group nonribosomal peptides - Brucella melitensis bv. 1 16M
KEGG pathway bmel01053
Class: Metabolism > Metabolism of terpenoids and polyketides
